MapMan bin: RNA biosynthesis > RNA polymerase II-dependent transcription > transcription elongation > SPT4-SPT5 transcription elongation complex > component SPT5
Species: Amborella trichopoda
Database: MapMan bin assignment (PLAZA 5.0)
Identifier: 15.3.5.3.2
Parent bin: RNA biosynthesis > RNA polymerase II-dependent transcription > transcription elongation > SPT4-SPT5 transcription elongation complex

Genes assigned to this bin (3):
- ATR0665G348
- ATR0099G033
- ATR0099G068
